Organism: Chryseobacterium rhizoplanae. Proteins placed by automatic annotation (unreviewed entries).

Member: UDP-3-O-(3-hydroxymyristoyl)glucosamine N-acyltransferase (EC 2.3.1.191). Genes: lpxD (SAMN06265171_10385, A0A521CLC1)
  a UDP-3-O-[(3R)-3-hydroxyacyl]-alpha-D-glucosamine + a (3R)-hydroxyacyl-[ACP] = a UDP-2-N,3-O-bis[(3R)-3-hydroxyacyl]-alpha-D-glucosamine + holo-[ACP] + H(+) [RHEA:53836]

Pathway: LPS lipid A biosynthesis (bacterial outer membrane biogenesis) in Chryseobacterium rhizoplanae.
